Pathway: Arginine and proline metabolism - Cordyceps militaris
KEGG pathway cmt00330
Organism: Cordyceps militaris (Eukaryotes > Fungi > Ascomycetes > Sordariomycetes)
Derived from the reference map by orthology, which does not show that the pathway is active here.
Class: Metabolism > Amino acid metabolism

Proline metabolism (module M00972, complete in this genome):
1. L-Ornithine <=> L-Glutamate 5-semialdehyde. L-Ornithine + 2-Oxoglutarate <=> L-Glutamate 5-semialdehyde + L-Glutamate (R00667, EC 2.6.1.13). Catalysed by ornithine--oxo-acid transaminase: CCM_07280.
2. L-Glutamate 5-semialdehyde <=> (S)-1-Pyrroline-5-carboxylate. L-Glutamate 5-semialdehyde <=> (S)-1-Pyrroline-5-carboxylate + H2O (R03314). Non-enzymatic.
3. (S)-1-Pyrroline-5-carboxylate <=> L-Proline. L-Proline + NAD+ <=> (S)-1-Pyrroline-5-carboxylate + NADH + H+ (R01248, EC 1.5.1.2). Catalysed by pyrroline-5-carboxylate reductase: CCM_01522. Alternatively: L-Proline + NADP+ <=> (S)-1-Pyrroline-5-carboxylate + NADPH + H+ (R01251, EC 1.5.1.2). Catalysed by pyrroline-5-carboxylate reductase: CCM_01522.
4. L-Proline => (S)-1-Pyrroline-5-carboxylate. L-Proline + Quinone <=> (S)-1-Pyrroline-5-carboxylate + Hydroquinone (R01253, EC 1.5.5.2). Catalysed by proline dehydrogenase: CCM_02842.

Proline biosynthesis, glutamate => proline (module M00015, complete in this genome):
1. L-Glutamate => L-Glutamyl 5-phosphate. ATP + L-Glutamate <=> ADP + L-Glutamyl 5-phosphate (R00239, EC 2.7.2.11). Catalysed by glutamate 5-kinase: CCM_02626.
2. L-Glutamyl 5-phosphate => L-Glutamate 5-semialdehyde. L-Glutamate 5-semialdehyde + Orthophosphate + NADP+ <=> L-Glutamyl 5-phosphate + NADPH + H+ (R03313, EC 1.2.1.41). Catalysed by glutamate-5-semialdehyde dehydrogenase: CCM_01989.
3. L-Glutamate 5-semialdehyde <=> (S)-1-Pyrroline-5-carboxylate. L-Glutamate 5-semialdehyde <=> (S)-1-Pyrroline-5-carboxylate + H2O (R03314). Non-enzymatic.
4. (S)-1-Pyrroline-5-carboxylate <=> L-Proline. Reaction R01251 (CCM_01522), as in step 3 of module M00972.

Polyamine biosynthesis, arginine => ornithine => putrescine (module M00134, complete in this genome):
1. L-Arginine => L-Ornithine. L-Arginine + H2O <=> L-Ornithine + Urea (R00551, EC 3.5.3.1). Catalysed by arginase: CCM_00464.
2. L-Ornithine => Putrescine. L-Ornithine <=> Putrescine + CO2 (R00670, EC 4.1.1.17). Catalysed by ornithine decarboxylase: CCM_07906.

Polyamine biosynthesis, arginine => agmatine => putrescine => spermidine (module M00133, partly present):
1. L-Arginine => Agmatine. Reaction R00566. No gene is listed for this step.
2. Agmatine => Putrescine. Reaction R01157. No gene is listed for this step.
3. New starting compound: S-Adenosyl-L-methionine => S-Adenosylmethioninamine. S-Adenosyl-L-methionine + H+ <=> S-Adenosylmethioninamine + CO2 (R00178, EC 4.1.1.50). Catalysed by S-adenosylmethionine decarboxylase: CCM_04914.
4. S-Adenosylmethioninamine + Putrescine => Spermidine. S-Adenosylmethioninamine + Putrescine <=> 5'-Methylthioadenosine + Spermidine (R01920, EC 2.5.1.16). Catalysed by spermidine synthase: CCM_00554.

GABA biosynthesis, eukaryotes, putrescine => GABA (module M00135, partly present):
1. Putrescine => N-Acetylputrescine. Reaction R01156. No gene is listed for this step.
2. N-Acetylputrescine => N4-Acetylaminobutanal. N-Acetylputrescine + H2O + Oxygen <=> N4-Acetylaminobutanal + Ammonia + Hydrogen peroxide (R04025, EC 1.4.3.4). Catalysed by monoamine oxidase: CCM_00142, CCM_01805.
3. N4-Acetylaminobutanal => 4-Acetamidobutanoate. N4-Acetylaminobutanal + NAD+ + H2O <=> 4-Acetamidobutanoate + NADH + H+ (R05050, EC 1.2.1.3). Catalysed by aldehyde dehydrogenase (NAD+): CCM_08475, CCM_05126, CCM_08195.
4. 4-Acetamidobutanoate => 4-Aminobutanoate. Reaction R01987. No gene is listed for this step.

Further reactions:
L-Arginine <=> Guanidinoacetate. L-Arginine + Glycine <=> L-Ornithine + Guanidinoacetate (R00565, EC 2.1.4.1). Catalysed by glycine amidinotransferase: CCM_04987.
L-Glutamate 5-semialdehyde => L-Glutamate. L-Glutamate 5-semialdehyde + NADP+ + H2O <=> L-Glutamate + NADPH + H+ (R13148, EC 1.2.1.88). Catalysed by 1-pyrroline-5-carboxylate dehydrogenase: CCM_06901.
4-Guanidinobutanamide => 4-Guanidinobutanoate. 4-Guanidinobutanamide + H2O <=> 4-Guanidinobutanoate + Ammonia (R03180, EC 3.5.1.4). Catalysed by amidase: CCM_01432, CCM_03629, CCM_00480, CCM_02618, CCM_06767, CCM_07350, CCM_08921, CCM_08353, CCM_01973, CCM_02581, CCM_01700, CCM_09375, CCM_09530, CCM_01319.
4-Aminobutanoate => 4-Guanidinobutanoate. L-Arginine + 4-Aminobutanoate <=> L-Ornithine + 4-Guanidinobutanoate (R01989, EC 2.1.4.1). Catalysed by glycine amidinotransferase: CCM_04987.
Agmatine => N-Carbamoylputrescine. Agmatine + H2O <=> N-Carbamoylputrescine + Ammonia (R01416, EC 3.5.3.12). Catalysed by agmatine deiminase: CCM_09487, CCM_03168.
4-Aminobutyraldehyde => 4-Aminobutanoate. 4-Aminobutyraldehyde + NADP+ + H2O <=> 4-Aminobutanoate + NADPH + H+ (R01986, EC 1.2.1.3). Catalysed by aldehyde dehydrogenase (NAD+): CCM_08475, CCM_05126, CCM_08195.
4-Aminobutyraldehyde => 4-Aminobutanoate. 4-Aminobutyraldehyde + NAD+ + H2O <=> 4-Aminobutanoate + NADH + H+ (R02549, EC 1.2.1.3). Catalysed by aldehyde dehydrogenase (NAD+): CCM_08475, CCM_05126, CCM_08195.
Spermidine => 4-Aminobutyraldehyde. Spermidine + Oxygen + H2O <=> 1,3-Diaminopropane + 4-Aminobutyraldehyde + Hydrogen peroxide (R01914, EC 1.5.3.14). Catalysed by polyamine oxidase: CCM_08989.
Spermine => Spermidine. Spermine + Oxygen + H2O <=> Spermidine + 3-Aminopropanal + Hydrogen peroxide (R09076, EC 1.5.3.16). Catalysed by polyamine oxidase: CCM_08989.
L-Glutamate 5-semialdehyde => L-Glutamate. L-Glutamate 5-semialdehyde + NAD+ + H2O <=> L-Glutamate + NADH + H+ (R00245, EC 1.2.1.88). Catalysed by 1-pyrroline-5-carboxylate dehydrogenase: CCM_06901.
(S)-1-Pyrroline-5-carboxylate => L-Glutamate. (S)-1-Pyrroline-5-carboxylate + NAD+ + 2 H2O <=> L-Glutamate + NADH + H+ (R00707, EC 1.2.1.88). Catalysed by 1-pyrroline-5-carboxylate dehydrogenase: CCM_06901.
L-Proline => Hydroxyproline. L-Proline + 2-Oxoglutarate + Oxygen <=> Hydroxyproline + Succinate + CO2 (R01252, EC 1.14.11.2). Catalysed by prolyl 4-hydroxylase: CCM_06081.
L-1-Pyrroline-3-hydroxy-5-carboxylate => Hydroxyproline. Hydroxyproline + NAD+ <=> L-1-Pyrroline-3-hydroxy-5-carboxylate + NADH + H+ (R03291, EC 1.5.1.2). Catalysed by pyrroline-5-carboxylate reductase: CCM_01522.
L-1-Pyrroline-3-hydroxy-5-carboxylate => Hydroxyproline. Hydroxyproline + NADP+ <=> L-1-Pyrroline-3-hydroxy-5-carboxylate + NADPH + H+ (R03293, EC 1.5.1.2). Catalysed by pyrroline-5-carboxylate reductase: CCM_01522.
L-4-Hydroxyglutamate semialdehyde => L-erythro-4-Hydroxyglutamate. L-erythro-4-Hydroxyglutamate + NADH + H+ <=> L-4-Hydroxyglutamate semialdehyde + NAD+ + H2O (R05051, EC 1.2.1.88). Catalysed by 1-pyrroline-5-carboxylate dehydrogenase: CCM_06901.
L-erythro-4-Hydroxyglutamate => (4R)-4-Hydroxy-2-oxoglutarate. L-erythro-4-Hydroxyglutamate + 2-Oxoglutarate <=> (4R)-4-Hydroxy-2-oxoglutarate + L-Glutamate (R05052, EC 2.6.1.1). Catalysed by aspartate aminotransferase, cytoplasmic: CCM_05388; aspartate aminotransferase, mitochondrial: CCM_07489.
(4R)-4-Hydroxy-2-oxoglutarate => Glyoxylate + Pyruvate. (4R)-4-Hydroxy-2-oxoglutarate <=> Pyruvate + Glyoxylate (R00471, EC 4.1.3.16). Catalysed by 4-hydroxy-2-oxoglutarate aldolase: CCM_07861, CCM_05289, CCM_07759.
L-1-Pyrroline-3-hydroxy-5-carboxylate => L-erythro-4-Hydroxyglutamate. L-1-Pyrroline-3-hydroxy-5-carboxylate + NAD+ + 2 H2O <=> L-erythro-4-Hydroxyglutamate + NADH + H+ (R04444, EC 1.2.1.88). Catalysed by 1-pyrroline-5-carboxylate dehydrogenase: CCM_06901.
L-1-Pyrroline-3-hydroxy-5-carboxylate => L-erythro-4-Hydroxyglutamate. L-1-Pyrroline-3-hydroxy-5-carboxylate + NADP+ + 2 H2O <=> L-erythro-4-Hydroxyglutamate + NADPH + H+ (R04445, EC 1.2.1.88). Catalysed by 1-pyrroline-5-carboxylate dehydrogenase: CCM_06901.
D-Proline => 1-Pyrroline-2-carboxylate. D-Proline + Oxygen <=> 1-Pyrroline-2-carboxylate + Hydrogen peroxide (R02894, EC 1.4.3.3). Catalysed by D-amino-acid oxidase: CCM_00020.

Other genes on the map:
CCM_00978: agmatinase [K25365; EC 3.5.3.7, 3.5.3.10]
CCM_06009: arginase family protein [K25365; EC 3.5.3.7, 3.5.3.10]

Modules complete in this genome:
Polyamine biosynthesis, arginine => ornithine => putrescine (M00134)
Proline biosynthesis, glutamate => proline (M00015)
Proline degradation, proline => glutamate (M00970)
Proline metabolism (M00972)
